Sulfate assimilation in Nestor notabilis

Class: Sulfur metabolism. Proteins placed by automatic annotation (unreviewed entries).

Other members. Genes: N333_01455 (A0A091RTX5), N333_12061 (A0A091S5H1)
